Cyanoamino acid metabolism in Candidatus Melainabacteria bacterium js4906-23-3 S14 33 15 (metagenomic species pangenome msp_1745)
Subsystem of Gut microbiome atlas model msp_1745, a genome-scale metabolic model of Candidatus Melainabacteria bacterium js4906-23-3 S14 33 15 (metagenomic species pangenome msp_1745). It holds 3 reactions.
The model file names no subsystems; reactions are grouped by the subsystem or pathway that their identifiers have in BiGG, VMH, KEGG or MetaCyc, so a group may be only a fragment of its pathway.

- NH3 + L-Glutamate → 2 H2O + H+ + 4-Amino-4-cyanobutanoic acid in the cytosol. gamma-Amino-gamma-cyanobutanoate aminohydrolase (EC 3.5.5.1), no gene assigned.
- NH3 + Alanine → 2 H2O + H+ + alpha-Aminopropiononitrile in the cytosol. alpha-Aminopropiononitrile aminohydrolase (EC 3.5.5.1), no gene assigned.
- NH3 + L-Alanine → 2 H2O + H+ + alpha-Aminopropiononitrile in the cytosol. nitrilase (EC 3.5.5.1), no gene assigned.